Organism: Mus musculus (translated from human by orthology)
Modification: phosphorylation
Evidence: text mining, prediction, high-throughput screens or automatic expansion of pathway diagrams; not curated as such by hand; the effect may be indirect

Proteins and sites reported downstream:
- Braf: Thr636 [NCI-PID; PMID 12932319, 15710605, 19541618, 19933846, 8601312]; Ser639 [NCI-PID; PMID 12932319, 15710605, 19541618, 19933846, 8601312]
- Cebpb: Ser176 [REACH]
- Mapk1: Thr183 [BEL-Large-Corpus; PMID 17922028]
- Mapk3: Thr203 [BEL-Large-Corpus; PMID 17922028]
- Raf1: Ser259 [NCI-PID; PMID 10205168, 12932319, 19541618, 19595761, 19933846, 7760835, 8601312]; Thr268 [NCI-PID; PMID 10531446, 11032808, 11136732, 12750173, 12917261, 1386920, 1639773, 1708096, 1996324, 8805624]; Thr269 [NCI-PID; PMID 11134016, 11136732, 11948414, 12750173, 16093354, 18775988, 19595761, 1990291, 8180183, 8332195, 8503013, 9665134]; Ser338 [NCI-PID; PMID 10205168, 11134016, 11948414, 12932319, 16093354, 17569879, 18775988, 19541618, 19595761, 1990291, 19933846, 7760835, 8180183, 8332195, 8503013, 8601312, 9665134]; Ser471 [NCI-PID; PMID 11134016, 16093354, 18775988, 19595761, 1990291, 8180183, 8332195, 8503013, 9665134]; Thr491 [NCI-PID; PMID 10205168, 12932319, 19541618, 19595761, 19933846, 7760835, 8601312]; Ser494 [NCI-PID; PMID 10205168, 12932319, 19541618, 19595761, 19933846, 7760835, 8601312]; Ser621 [NCI-PID; PMID 10205168, 11032808, 12917261, 1386920, 1639773, 1708096, 1996324, 8340422, 8805624]
- Rps6: Ser235 [BEL-Large-Corpus; PMID 17922028]
- Sdc2: Tyr180 [NCI-PID; PMID 15752734, 16997272]
- Stat3: Ser727 [REACH, RLIMS-P, Sparser; PMID 19182994, 24312439]

Upstream protein: Hras
Protein name: GTPase HRas